Organism: Aestuariivirga litoralis. Proteins placed by automatic annotation (unreviewed entries).

Sub-pathway: pyridoxine 5'-phosphate from D-erythrose 4-phosphate
Step 4 of 5: 4-hydroxythreonine-4-phosphate dehydrogenase (EC 1.1.1.262). Genes: pdxA (DK847_07830, A0A2W2BAU1)
  4-(phosphooxy)-L-threonine + NAD(+) = 3-amino-2-oxopropyl phosphate + CO2 + NADH [RHEA:32275]
Step 5 of 5: pyridoxine 5'-phosphate synthase (EC 2.6.99.2). Genes: pdxJ (DK847_14955, A0A2W2AKR7)
  3-amino-2-oxopropyl phosphate + 1-deoxy-D-xylulose 5-phosphate = pyridoxine 5'-phosphate + phosphate + 2 H2O + H(+) [RHEA:15265]

Pathway: pyridoxine 5'-phosphate biosynthesis (cofactor biosynthesis) in Aestuariivirga litoralis.
